2817478.3 (emmamglass/ProbioticsAndWomensHealth): Drug metabolism - cytochrome P450
Organism: Bacillus hominis
7 reactions and 16 genes.
The model file names no subsystems; reactions are grouped by the subsystem or pathway that their identifiers have in BiGG, VMH, KEGG or MetaCyc, so a group may be only a fragment of its pathway.
Gene identifiers with a prefix, such as sar:SAR0971, appear to be sequence matches in KEGG and can belong to other species.

reaction | equation | compartment | EC | gene rule | PMID
4-Glutathionyl Cyclophosphamide Hydrolase | Aldophosphamide + GSH <=> 4-Glutathionyl cyclophosphamide + H2O | cytosol | 2.5.1.18 | sar:SAR0971 or rbd:ALSL_1589 or thi:THI_2919 or syx:SynWH7803_1528 | -
2-phenyl-1,3-propanediol monocarbamate:NAD+ oxidoreductase | 2-Phenyl-1,3-propanediol monocarbamate + NAD <=> 3-Carbamoyl-2-phenylpropionaldehyde + NADH + H+ | cytosol | 1.1.1.1 | bmyo:BG05_3810 or bwe:BcerKBAB4_2089 or lfu:HR49_11570 or bcb:BCB4264_A3507 or bcr:BCAH187_C0241 or reh:H16_B1699 or bpe:BP0777 or bcr:BCAH187_A3528 or bcef:BcrFT9_02038 or btk:BT9727_0165 | -
4-hydroxy-5-phenyltetrahydro-1,3-oxazin-2-one:NAD+ oxidoreductase | 4-Hydroxy-5-phenyltetrahydro-1,3-oxazin-2-one + NAD => 5-Phenyl-1,3-oxazinane-2,4-dione + NADH + H+ | cytosol | 1.1.1.1 | bmyo:BG05_3810 or bwe:BcerKBAB4_2089 or lfu:HR49_11570 or bcb:BCB4264_A3507 or bcr:BCAH187_C0241 or reh:H16_B1699 or bpe:BP0777 or bcr:BCAH187_A3528 or bcef:BcrFT9_02038 or btk:BT9727_0165 | -
alcophosphamide:NAD+ oxidoreductase | NADH + H+ + Aldophosphamide <=> Alcophosphamide + NAD | cytosol | 1.1.1.1 | bmyo:BG05_3810 or bwe:BcerKBAB4_2089 or lfu:HR49_11570 or bcb:BCB4264_A3507 or bcr:BCAH187_C0241 or reh:H16_B1699 or bpe:BP0777 or bcr:BCAH187_A3528 or bcef:BcrFT9_02038 or btk:BT9727_0165 | -
Demethylcitalopram:Oxygen Oxidoreductase(Deaminating)(Flavin-Containing) | Demethylcitalopram + H2O + O2 => Citalopram aldehyde + H2O2 + Methanamine | cytosol | 1.4.3.4 | btf:YBT020_10535 or bww:bwei_3087 | -
Citalopram:oxygen oxidoreductase(deaminating)(flavin-containing) | Citalopram + H2O + O2 <=> (CH3)2NH + H2O2 + Citalopram aldehyde | cytosol | 1.4.3.4 | btf:YBT020_10535 or bww:bwei_3087 | -
Didemethylcitalopram:Oxygen Oxidoreductase(Deaminating)(Flavin-Containing) | Didemethylcitalopram + H2O + O2 => NH3 + H2O2 + Citalopram aldehyde | cytosol | 1.4.3.4 | btf:YBT020_10535 or bww:bwei_3087 | -